# alpha-Linolenic acid metabolism - Moraxella nasovis
KEGG pathway mns00592
Organism: Moraxella nasovis (Prokaryotes > Bacteria > other Gammaproteobacteria > Moraxella)
Genes are placed on KEGG's reference pathway by orthology. The organism may not use every step.
Class: Metabolism > Lipid metabolism

Reactions:
  3-Oxo-OPC8-CoA => OPC6-CoA. OPC6-CoA + Acetyl-CoA <=> CoA + 3-Oxo-OPC8-CoA (R07891, EC 2.3.1.16). Catalysed by acetyl-CoA acyltransferase: fadA (LU293_05720).
  3-Oxo-OPC6-CoA => OPC4-CoA. OPC4-CoA + Acetyl-CoA <=> CoA + 3-Oxo-OPC6-CoA (R07895, EC 2.3.1.16). Catalysed by acetyl-CoA acyltransferase: fadA.
  3-Oxo-OPC4-CoA => (+)-7-Isojasmonic acid CoA. (+)-7-Isojasmonic acid CoA + Acetyl-CoA <=> CoA + 3-Oxo-OPC4-CoA (R07899, EC 2.3.1.16). Catalysed by acetyl-CoA acyltransferase: fadA.
  Phosphatidylcholine => (9Z,12Z,15Z)-Octadecatrienoic acid. Phosphatidylcholine + H2O <=> 1-Acyl-sn-glycero-3-phosphocholine + (9Z,12Z,15Z)-Octadecatrienoic acid (R07859, EC 3.1.1.4). Catalysed by phospholipase A1/A2: LU293_02205.
  Phosphatidylcholine => (9Z,12Z,15Z)-Octadecatrienoic acid. Phosphatidylcholine + H2O <=> 2-Acyl-sn-glycero-3-phosphocholine + (9Z,12Z,15Z)-Octadecatrienoic acid (R07860, EC 3.1.1.32). Catalysed by phospholipase A1/A2: LU293_02205.
